A KEGG organism pathway
Organism: Pseudomonas hefeiensis (Prokaryotes > Bacteria > other Gammaproteobacteria > Pseudomonas)
The steps and any description are KEGG's general ones. This genome's genes are matched to them by orthology.

Reaction sequence 1:
Step 1: GDP-mannose => GDP-4-dehydro-6-deoxy-D-mannose. GDP-mannose <=> GDP-4-dehydro-6-deoxy-D-mannose + H2O (R00888, EC 4.2.1.47). Catalysed by GDPmannose 4,6-dehydratase: gmd (PSH57_28920).
Step 2: GDP-4-dehydro-6-deoxy-D-mannose <=> GDP-6-deoxy-D-mannose. GDP-6-deoxy-D-mannose + NAD+ <=> GDP-4-dehydro-6-deoxy-D-mannose + NADH + H+ (R03397, EC 1.1.1.281). Catalysed by GDP-4-dehydro-6-deoxy-D-mannose reductase: PSH57_28915. Alternatively: GDP-6-deoxy-D-mannose + NADP+ <=> GDP-4-dehydro-6-deoxy-D-mannose + NADPH + H+ (R03399, EC 1.1.1.281). Catalysed by GDP-4-dehydro-6-deoxy-D-mannose reductase: PSH57_28915.

Reaction sequence 2 (genes listed for only part of it):
Step 1: D-Fructose 6-phosphate <=> D-Mannose 6-phosphate. D-Mannose 6-phosphate <=> D-Fructose 6-phosphate (R00772, EC 5.3.1.8). Catalysed by mannose-1-phosphate guanylyltransferase / mannose-6-phosphate isomerase: PSH57_05170.
Step 2: D-Mannose 6-phosphate <=> D-Mannose 1-phosphate. Reaction R01818. No gene is listed for this step.
Step 3: D-Mannose 1-phosphate => GDP-mannose. GTP + D-Mannose 1-phosphate <=> Diphosphate + GDP-mannose (R00885, EC 2.7.7.13). Catalysed by mannose-1-phosphate guanylyltransferase / mannose-6-phosphate isomerase: PSH57_05170.

Further reactions:
* D-Fructose => D-Fructose 6-phosphate. ATP + D-Fructose <=> ADP + D-Fructose 6-phosphate (R00760, EC 2.7.1.4). Catalysed by fructokinase: PSH57_14055.
* D-Fructose 1,6-bisphosphate => D-Fructose 6-phosphate. D-Fructose 1,6-bisphosphate + H2O <=> D-Fructose 6-phosphate + Orthophosphate (R00762, EC 3.1.3.11). Catalysed by fructose-1,6-bisphosphatase I: PSH57_01980.
* D-Fructose 1,6-bisphosphate <=> D-Glyceraldehyde 3-phosphate. D-Fructose 1,6-bisphosphate <=> Glycerone phosphate + D-Glyceraldehyde 3-phosphate (R01068, EC 4.1.2.13). Catalysed by fructose-bisphosphate aldolase, class II: fba (PSH57_26815).
* D-Glyceraldehyde 3-phosphate <=> Glycerone phosphate (R01015, EC 5.3.1.1). Catalysed by triosephosphate isomerase (TIM): tpiA (PSH57_04080).
* D-Fructose 1-phosphate <=> Glycerone phosphate + D-Glyceraldehyde (R02568, EC 4.1.2.13). Catalysed by fructose-bisphosphate aldolase, class II: fba.
* D-Fructose 1-phosphate => D-Fructose 1,6-bisphosphate. ATP + D-Fructose 1-phosphate <=> ADP + D-Fructose 1,6-bisphosphate (R13203, EC 2.7.1.56). Catalysed by 1-phosphofructokinase: pfkB (PSH57_04185).
* D-Fructose => D-Fructose 1-phosphate. Protein N(pi)-phospho-L-histidine + D-Fructose <=> Protein histidine + D-Fructose 1-phosphate (R03232, EC 2.7.1.202). Catalysed by fructose PTS system EIIBC or EIIC component: PSH57_04190.
* GDP-mannose => GDP-D-mannuronate. GDP-mannose + H2O + 2 NAD+ <=> GDP-D-mannuronate + 2 NADH + 2 H+ (R00880, EC 1.1.1.132). Catalysed by GDP-mannose 6-dehydrogenase: PSH57_05225.
* GDP-D-mannuronate => (beta-D-Mannuronate)n. GDP-D-mannuronate + (beta-D-Mannuronate)n <=> (beta-D-Mannuronate)n + GDP (R08692, EC 2.4.1.33). Catalysed by mannuronan synthase: alg8 (PSH57_05220); mannuronan synthase: PSH57_05215.
* (beta-D-Mannuronate)n <=> (Alginate)n (R08693, EC 5.1.3.37). Catalysed by mannuronan 5-epimerase: algG (PSH57_05200).
* (Alginate)n <=> Oligouronide with 4-deoxy-alpha-L-erythro-hex-4-enopyranuronosyl group (R03706, EC 4.2.2.3). Catalysed by poly(beta-D-mannuronate) lyase: PSH57_05190.
* alpha-D-Glucose <=> D-Fructose (R00878, EC 5.3.1.5). Catalysed by xylose isomerase: xylA (PSH57_16345).
* Mannitol <=> D-Fructose. Mannitol + NAD+ <=> D-Fructose + NADH + H+ (R00868, EC 1.1.1.67). Catalysed by mannitol 2-dehydrogenase: PSH57_14065.
* D-Mannitol 1-phosphate <=> Mannitol. D-Mannitol 1-phosphate + H2O <=> Mannitol + Orthophosphate (R02167, EC 3.1.3.22). Catalysed by mannitol-1-/sugar-/sorbitol-6-phosphatase: PSH57_16910.

This pathway is Fructose and mannose metabolism - Pseudomonas hefeiensis.
KEGG pathway phef00051
Class: Metabolism > Carbohydrate metabolism

Modules complete in this genome:
* GDP-D-Rha biosynthesis, GDP-Man => GDP-D-Rha (M01018)
